# Alanine, aspartate and glutamate metabolism - Anaerocolumna cellulosilytica
KEGG pathway acel00250
Organism: Anaerocolumna cellulosilytica (Prokaryotes > Bacteria > Clostridia > Anaerocolumna)
Genes are placed on KEGG's reference pathway by orthology. The organism may not use every step.
Class: Metabolism > Amino acid metabolism

[Reactions]
  L-Glutamate <=> Ammonia + 2-Oxoglutarate. L-Glutamate + NADP+ + H2O <=> 2-Oxoglutarate + Ammonia + NADPH + H+ (R00248, EC 1.4.1.13, 1.4.1.4). Catalysed by glutamate dehydrogenase (NADP+): gdhA (acsn021_43140); glutamate synthase (NADPH) large chain: acsn021_12050; glutamate synthase (NADPH) small chain: gltD (acsn021_12060), aspB_1 (acsn021_18830), aspB_2 (acsn021_24730), acsn021_35250.
  L-Glutamine + 2-Oxoglutarate => L-Glutamate. 2 L-Glutamate + NADP+ <=> L-Glutamine + 2-Oxoglutarate + NADPH + H+ (R00114, EC 1.4.1.13). Catalysed by glutamate synthase (NADPH) large chain: acsn021_12050; glutamate synthase (NADPH) small chain: gltD, aspB_1, aspB_2, acsn021_35250.
  L-Glutamate => L-Glutamine. ATP + L-Glutamate + Ammonia <=> ADP + Orthophosphate + L-Glutamine (R00253, EC 6.3.1.2). Catalysed by glutamine synthetase: glnA (acsn021_11940), acsn021_21570.
  L-Glutamine => Ammonia + L-Glutamate. L-Glutamine + H2O <=> L-Glutamate + Ammonia (R00256, EC 6.3.5.5). Catalysed by carbamoyl-phosphate synthase large subunit: carB1 (acsn021_34510); carbamoyl-phosphate synthase small subunit: carA (acsn021_34520).
  L-Glutamine => Carbamoyl phosphate. 2 ATP + L-Glutamine + HCO3- + H2O <=> 2 ADP + Orthophosphate + L-Glutamate + Carbamoyl phosphate (R00575, EC 6.3.5.5). Catalysed by carbamoyl-phosphate synthase large subunit: carB1; carbamoyl-phosphate synthase small subunit: carA.
  L-Glutamine => D-Glucosamine 6-phosphate. L-Glutamine + D-Fructose 6-phosphate <=> L-Glutamate + D-Glucosamine 6-phosphate (R00768, EC 2.6.1.16). Catalysed by glutamine---fructose-6-phosphate transaminase (isomerizing): glmS (acsn021_21600).
  L-Glutamine => 5-Phosphoribosylamine. 5-Phosphoribosylamine + Diphosphate + L-Glutamate <=> L-Glutamine + 5-Phospho-alpha-D-ribose 1-diphosphate + H2O (R01072, EC 2.4.2.14). Catalysed by amidophosphoribosyltransferase: purF (acsn021_37860).
  L-Alanine <=> Pyruvate. L-Alanine + 2-Oxoglutarate <=> Pyruvate + L-Glutamate (R00258, EC 2.6.1.2). Catalysed by alanine-synthesizing transaminase: acsn021_14450.
  L-Aspartate <=> Oxaloacetate. L-Aspartate + 2-Oxoglutarate <=> Oxaloacetate + L-Glutamate (R00355, EC 2.6.1.1). Catalysed by aspartate aminotransferase: aspC_4 (acsn021_28920); aspartate aminotransferase: acsn021_38330.
  L-Aspartate => L-Asparagine. ATP + L-Aspartate + Ammonia <=> AMP + Diphosphate + L-Asparagine (R00483, EC 6.3.1.1). Catalysed by aspartate--ammonia ligase: asnA (acsn021_14460).
  L-Asparagine => L-Aspartate. L-Asparagine + H2O <=> L-Aspartate + Ammonia (R00485, EC 3.5.1.1). Catalysed by L-asparaginase: ansA (acsn021_25800).
  L-Aspartate => Fumarate. L-Aspartate <=> Fumarate + Ammonia (R00490, EC 4.3.1.1). Catalysed by aspartate ammonia-lyase: ansB (acsn021_08500), aspA (acsn021_05960).
  L-Aspartate <=> L-Asparagine. ATP + L-Aspartate + L-Glutamine + H2O <=> AMP + Diphosphate + L-Asparagine + L-Glutamate (R00578, EC 6.3.5.4). Catalysed by asparagine synthase (glutamine-hydrolysing): asnO (acsn021_31230), acsn021_37400.
  L-Aspartate => N6-(1,2-Dicarboxyethyl)-AMP. GTP + IMP + L-Aspartate <=> GDP + Orthophosphate + N6-(1,2-Dicarboxyethyl)-AMP (R01135, EC 6.3.4.4). Catalysed by adenylosuccinate synthase: purA (acsn021_37720).
  N6-(1,2-Dicarboxyethyl)-AMP => Fumarate. N6-(1,2-Dicarboxyethyl)-AMP <=> Fumarate + AMP (R01083, EC 4.3.2.2). Catalysed by adenylosuccinate lyase: acsn021_37850.
  L-Aspartate => N-Carbamoyl-L-aspartate. Carbamoyl phosphate + L-Aspartate <=> Orthophosphate + N-Carbamoyl-L-aspartate (R01397, EC 2.1.3.2). Catalysed by aspartate carbamoyltransferase catalytic subunit: pyrB (acsn021_27060); aspartate carbamoyltransferase regulatory subunit: pyrI (acsn021_27070).
  L-Aspartate => N-(L-Arginino)succinate. ATP + L-Citrulline + L-Aspartate <=> AMP + Diphosphate + N-(L-Arginino)succinate (R01954, EC 6.3.4.5). Catalysed by argininosuccinate synthase: acsn021_32170.
  N-(L-Arginino)succinate => Fumarate. N-(L-Arginino)succinate <=> Fumarate + L-Arginine (R01086, EC 4.3.2.1). Catalysed by argininosuccinate lyase: acsn021_31910.
